IMP biosynthesis via salvage pathway in Streptomyces sporangiiformans

Class: Purine metabolism. Proteins placed by automatic annotation (unreviewed entries).

Sub-pathway: IMP from hypoxanthine
Step 1 of 1: hypoxanthine phosphoribosyltransferase (EC 2.4.2.8). Genes: hpt (FGD71_017810, A0A505DDD1)
  GMP + diphosphate = guanine + 5-phospho-alpha-D-ribose 1-diphosphate [RHEA:25424]
  IMP + diphosphate = hypoxanthine + 5-phospho-alpha-D-ribose 1-diphosphate [RHEA:17973]
